Organism: Aptenodytes forsteri. Proteins placed by automatic annotation (unreviewed entries).

Other members. Genes: AS27_15605 (A0A087QR39), AS27_08818 (A0A087QU10)

Pathway: sulfate assimilation (sulfur metabolism) in Aptenodytes forsteri.
